DNA replication - Polynucleobacter antarcticus
KEGG pathway pani03030
Organism: Polynucleobacter antarcticus (Prokaryotes > Bacteria > Betaproteobacteria > Polynucleobacter)
Genes are placed on KEGG's reference pathway by orthology. The organism may not use every step.
Only part of this genome's gene assignments is listed here.
Class: Genetic Information Processing > Replication and repair

A complex network of interacting proteins and enzymes is required for DNA replication. Generally, DNA replication follows a multistep enzymatic pathway. At the DNA replication fork, a DNA helicase (DnaB or MCM complex) precedes the DNA synthetic machinery and unwinds the duplex parental DNA in cooperation with the SSB or RPA. On the leading strand, replication occurs continuously in a 5 to 3 direction, whereas on the lagging strand, DNA replication occurs discontinuously by synthesis and joining of short Okazaki fragments. In prokaryotes, the leading strand replication apparatus consists of a DNA polymerase (pol III core), a sliding clamp (beta), and a clamp loader (gamma delta complex). The DNA primase (DnaG) is needed to form RNA primers. Normally, during replication of the lagging-strand DNA template, an RNA primer is removed either by an RNase H or by the 5 to 3 exonuclease activity of DNA pol I, and the DNA ligase joins the Okazaki fragments. In eukaryotes, three DNA polymerases (alpha, delta, and epsilon) have been identified. DNA primase forms a permanent complex with DNA polymerase alpha. PCNA and RFC function as a clamp and a clamp loader. FEN 1 and RNase H1 remove the RNA from the Okazaki fragments and DNA ligase I joins the DNA.

Genes
ligA (DCO16_07575): DNA ligase (NAD+) [K01972; EC 6.5.1.2]
dnaB (DCO16_08130): replicative DNA helicase [K02314; EC 5.6.2.3]
DCO16_09255: DNA primase [K02316; EC 2.7.7.101]
DCO16_08960: ethanolamine utilization protein [K02342; EC 2.7.7.7]
dnaX (DCO16_06855): DNA polymerase III subunit gamma/tau [K02343; EC 2.7.7.7]
